L-tyrosine biosynthesis in Microbotryum intermedium

Class: Amino-acid biosynthesis. Proteins placed by automatic annotation (unreviewed entries).

Sub-pathway: (4-hydroxyphenyl)pyruvate from prephenate (NADP(+) route)
Step 1 of 1: prephenate dehydrogenase (NADP(+)) (EC 1.3.1.13). Genes: BQ2448_8025 (A0A238FVB1)
  prephenate + NADP(+) = 3-(4-hydroxyphenyl)pyruvate + CO2 + NADPH [RHEA:21640]
